A KEGG organism pathway
Organism: Paenibacillus lutimineralis (Prokaryotes > Bacteria > Bacilli > Paenibacillus)
Genes are placed on KEGG's reference pathway by orthology. The organism may not use every step.

[Reaction sequence 1]
Step 1: alpha-D-Glucose => alpha-D-Glucose 6-phosphate. ATP + alpha-D-Glucose <=> ADP + alpha-D-Glucose 6-phosphate (R01786, EC 2.7.1.2). Catalysed by glucokinase: EI981_00930, EI981_02380, EI981_08860, EI981_23330.
Step 2: alpha-D-Glucose 6-phosphate <=> D-Fructose 6-phosphate (R13199, EC 5.3.1.9). Catalysed by glucose-6-phosphate isomerase: EI981_21680.
Step 3: D-Fructose 6-phosphate => D-Fructose 1,6-bisphosphate. ATP + D-Fructose 6-phosphate <=> ADP + D-Fructose 1,6-bisphosphate (R00756, EC 2.7.1.11). Catalysed by 6-phosphofructokinase 1: pfkA (EI981_19355).
Step 4: D-Fructose 1,6-bisphosphate <=> Glycerone phosphate + D-Glyceraldehyde 3-phosphate (R01068, EC 4.1.2.13). Catalysed by fructose-bisphosphate aldolase, class I: EI981_16485; fructose-bisphosphate aldolase, class II: fba (EI981_00585).
Step 5: Glycerone phosphate <=> D-Glyceraldehyde 3-phosphate. D-Glyceraldehyde 3-phosphate <=> Glycerone phosphate (R01015, EC 5.3.1.1). Catalysed by triosephosphate isomerase (TIM): EI981_01060.
Step 6: D-Glyceraldehyde 3-phosphate <=> 3-Phospho-D-glyceroyl phosphate. D-Glyceraldehyde 3-phosphate + Orthophosphate + NAD+ <=> 3-Phospho-D-glyceroyl phosphate + NADH + H+ (R01061, EC 1.2.1.12). Catalysed by glyceraldehyde 3-phosphate dehydrogenase (phosphorylating): gap (EI981_01050).
Step 7: 3-Phospho-D-glyceroyl phosphate <=> 3-Phospho-D-glycerate. ATP + 3-Phospho-D-glycerate <=> ADP + 3-Phospho-D-glyceroyl phosphate (R01512, EC 2.7.2.3). Catalysed by phosphoglycerate kinase: EI981_01055.
Step 8: 3-Phospho-D-glycerate <=> 2-Phospho-D-glycerate. 2-Phospho-D-glycerate <=> 3-Phospho-D-glycerate (R01518, EC 5.4.2.11, 5.4.2.12). Catalysed by 2,3-bisphosphoglycerate-dependent phosphoglycerate mutase: EI981_17255, EI981_18090; 2,3-bisphosphoglycerate-independent phosphoglycerate mutase: EI981_01065; 2,3-bisphosphoglycerate-dependent phosphoglycerate mutase: EI981_10965; 2,3-bisphosphoglycerate-independent phosphoglycerate mutase: apgM (EI981_03830).
Step 9: 2-Phospho-D-glycerate <=> Phosphoenolpyruvate. 2-Phospho-D-glycerate <=> Phosphoenolpyruvate + H2O (R00658, EC 4.2.1.11). Catalysed by enolase 1/2/3: EI981_01070.
Step 10: Phosphoenolpyruvate => Pyruvate. ATP + Pyruvate <=> ADP + Phosphoenolpyruvate (R00200, EC 2.7.1.40). Catalysed by pyruvate kinase: pyk (EI981_19950).

[Reaction sequence 2]
Step 1: Pyruvate + Thiamin diphosphate => 2-(alpha-Hydroxyethyl)thiamine diphosphate. Pyruvate + Thiamin diphosphate <=> 2-(alpha-Hydroxyethyl)thiamine diphosphate + CO2 (R00014, EC 1.2.4.1). Catalysed by pyruvate dehydrogenase E1 component subunit alpha: pdhA (EI981_11405); pyruvate dehydrogenase E1 component subunit beta: EI981_11410.
Step 2: 2-(alpha-Hydroxyethyl)thiamine diphosphate + Enzyme N6-(lipoyl)lysine <=> [Dihydrolipoyllysine-residue acetyltransferase] S-acetyldihydrolipoyllysine + Thiamin diphosphate (R03270, EC 1.2.4.1). Catalysed by pyruvate dehydrogenase E1 component subunit alpha: pdhA; pyruvate dehydrogenase E1 component subunit beta: EI981_11410.
Step 3: [Dihydrolipoyllysine-residue acetyltransferase] S-acetyldihydrolipoyllysine <=> Acetyl-CoA + Enzyme N6-(dihydrolipoyl)lysine. Acetyl-CoA + Enzyme N6-(dihydrolipoyl)lysine <=> CoA + [Dihydrolipoyllysine-residue acetyltransferase] S-acetyldihydrolipoyllysine (R02569, EC 2.3.1.12). Catalysed by pyruvate dehydrogenase E2 component (dihydrolipoyllysine-residue acetyltransferase): EI981_11415.
  Alternative to steps 1-3: Pyruvate => Acetyl-CoA. Pyruvate + CoA + NAD+ <=> Acetyl-CoA + CO2 + NADH + H+ (R00209, EC 1.2.1.104). Catalysed by pyruvate dehydrogenase E1 component subunit alpha: pdhA; pyruvate dehydrogenase E1 component subunit beta: EI981_11410; dihydrolipoyl dehydrogenase: lpdA (EI981_09965), lpdA (EI981_11420), lpdA (EI981_12330), lpdA (EI981_18945); pyruvate dehydrogenase E2 component (dihydrolipoyllysine-residue acetyltransferase): EI981_11415. Alternatively: 2 Reduced ferredoxin + Acetyl-CoA + CO2 + 2 H+ <=> 2 Oxidized ferredoxin + Pyruvate + CoA (R01196, EC 1.2.7.1, 1.2.7.11). Catalysed by pyruvate ferredoxin oxidoreductase alpha subunit: EI981_17340; pyruvate ferredoxin oxidoreductase gamma subunit: EI981_17345; 2-oxoglutarate/2-oxoacid ferredoxin oxidoreductase subunit alpha: EI981_17405; 2-oxoglutarate/2-oxoacid ferredoxin oxidoreductase subunit beta: EI981_17400.
Step 4: Enzyme N6-(dihydrolipoyl)lysine <=> Enzyme N6-(lipoyl)lysine. Enzyme N6-(dihydrolipoyl)lysine + NAD+ <=> Enzyme N6-(lipoyl)lysine + NADH + H+ (R07618, EC 1.8.1.4). Catalysed by dihydrolipoyl dehydrogenase: lpdA.

[Further reactions]
  D-Fructose 1,6-bisphosphate => D-Fructose 6-phosphate. D-Fructose 1,6-bisphosphate + H2O <=> D-Fructose 6-phosphate + Orthophosphate (R00762, EC 3.1.3.11). Catalysed by fructose-1,6-bisphosphatase II: glpX (EI981_19365).
  alpha-D-Glucose <=> beta-D-Glucose (R01602, EC 5.1.3.3). Catalysed by aldose 1-epimerase: EI981_18180, EI981_23940.
  beta-D-Glucose => beta-D-Glucose 6-phosphate. ATP + beta-D-Glucose <=> ADP + beta-D-Glucose 6-phosphate (R01600, EC 2.7.1.2). Catalysed by glucokinase: EI981_00930, EI981_02380, EI981_08860, EI981_23330.
  alpha-D-Glucose 6-phosphate <=> beta-D-Glucose 6-phosphate (R02739, EC 5.3.1.9). Catalysed by glucose-6-phosphate isomerase: EI981_21680.
  alpha-D-Glucose 6-phosphate <=> beta-D-Fructose 6-phosphate (R02740, EC 5.3.1.9). Catalysed by glucose-6-phosphate isomerase: EI981_21680.
  Acetate => Acetyl-CoA. ATP + Acetate + CoA <=> AMP + Diphosphate + Acetyl-CoA (R00235, EC 6.2.1.1). Catalysed by acetyl-CoA synthetase: acsA (EI981_09145).
  Acetaldehyde <=> Acetate. Acetaldehyde + NAD+ + H2O <=> Acetate + NADH + H+ (R00710, EC 1.2.1.3). Catalysed by aldehyde dehydrogenase (NAD+): EI981_02340.
  (S)-Lactate <=> Pyruvate. (S)-Lactate + NAD+ <=> Pyruvate + NADH + H+ (R00703, EC 1.1.1.27). Catalysed by L-lactate dehydrogenase: EI981_11680.
  Ethanol <=> Acetaldehyde. Ethanol + NAD+ <=> Acetaldehyde + NADH + H+ (R00754, EC 1.1.1.1). Catalysed by acetaldehyde dehydrogenase / alcohol dehydrogenase: EI981_09650.
  D-Glucose 1-phosphate <=> alpha-D-Glucose 6-phosphate (R00959, EC 5.4.2.2). Catalysed by phosphoglucomutase: EI981_26420.
  D-Glucose => alpha-D-Glucose 6-phosphate. Protein N(pi)-phospho-L-histidine + D-Glucose <=> Protein histidine + alpha-D-Glucose 6-phosphate (R02738, EC 2.7.1.199). Catalysed by sugar PTS system EIIA component: EI981_17030; glucose PTS system EIICBA or EIICB component: EI981_15995.
  Salicin => Salicin 6-phosphate. Protein N(pi)-phospho-L-histidine + Salicin <=> Protein histidine + Salicin 6-phosphate (R04394, EC 2.7.1.-). Catalysed by sugar PTS system EIIA component: EI981_17030.
  Salicin 6-phosphate => beta-D-Glucose 6-phosphate. Salicin 6-phosphate + H2O <=> Salicyl alcohol + beta-D-Glucose 6-phosphate (R05134, EC 3.2.1.86). Catalysed by 6-phospho-beta-glucosidase: EI981_19615, EI981_26075, EI981_28640; 6-phospho-beta-glucosidase: EI981_07360.
  Arbutin => Arbutin 6-phosphate. Protein N(pi)-phospho-L-histidine + Arbutin <=> Protein histidine + Arbutin 6-phosphate (R05132, EC 2.7.1.-). Catalysed by sugar PTS system EIIA component: EI981_17030.
  Arbutin 6-phosphate => beta-D-Glucose 6-phosphate. Arbutin 6-phosphate + H2O <=> Hydroquinone + beta-D-Glucose 6-phosphate (R05133, EC 3.2.1.86). Catalysed by 6-phospho-beta-glucosidase: EI981_19615, EI981_26075, EI981_28640; 6-phospho-beta-glucosidase: EI981_07360.

[Compounds on the reference map, across all species]
Pyruvate; Acetyl-CoA; D-Glucose; Acetate; Oxaloacetate; Thiamin diphosphate; Phosphoenolpyruvate; Acetaldehyde; D-Fructose 6-phosphate; D-Glucose 1-phosphate; Glycerone phosphate; D-Glyceraldehyde 3-phosphate; (S)-Lactate; 3-Phospho-D-glycerate; beta-D-Glucose; 3-Phospho-D-glyceroyl phosphate; alpha-D-Glucose; D-Fructose 1,6-bisphosphate; Ethanol; 2-Phospho-D-glycerate; alpha-D-Glucose 6-phosphate; 2,3-Bisphospho-D-glycerate; beta-D-Glucose 6-phosphate; Salicin; 2-(alpha-Hydroxyethyl)thiamine diphosphate; Arbutin; Arbutin 6-phosphate; Salicin 6-phosphate; Enzyme N6-(lipoyl)lysine; Enzyme N6-(dihydrolipoyl)lysine; [Dihydrolipoyllysine-residue acetyltransferase] S-acetyldihydrolipoyllysine

The pathway described above: Glycolysis / Gluconeogenesis - Paenibacillus lutimineralis
KEGG pathway plut00010
Class: Metabolism > Carbohydrate metabolism

Glycolysis is the process of converting glucose into pyruvate and generating small amounts of ATP (energy) and NADH (reducing power). It is a central pathway that produces important precursor metabolites: six-carbon compounds of glucose-6P and fructose-6P and three-carbon compounds of glycerone-P, glyceraldehyde-3P, glycerate-3P, phosphoenolpyruvate, and pyruvate. Acetyl-CoA, another important precursor metabolite, is produced by oxidative decarboxylation of pyruvate. When the enzyme genes of this pathway are examined in completely sequenced genomes, the reaction steps of three-carbon compounds from glycerone-P to pyruvate form a conserved core module, which is found in almost all organisms and which sometimes contains operon structures in bacterial genomes. Gluconeogenesis is a synthesis pathway of glucose from noncarbohydrate precursors. It is essentially a reversal of glycolysis with minor variations of alternative paths.

[Modules complete in this genome]
  Glycolysis, core module involving three-carbon compounds (M00002)
  Glycolysis (Embden-Meyerhof pathway), glucose => pyruvate (M00001)
  Pyruvate oxidation, pyruvate => acetyl-CoA (M00307)

[Related pathways]
  Citrate cycle (TCA cycle); Pentose phosphate pathway; Starch and sucrose metabolism; Pyruvate metabolism; Propanoate metabolism; Carbon fixation by Calvin cycle
